CTP biosynthesis via de novo pathway in Tritonibacter litoralis

Class: Pyrimidine metabolism. Proteins placed by automatic annotation (unreviewed entries).

Sub-pathway: UDP from UMP (UMPK route)
Step 1 of 1: UMP kinase (EC 2.7.4.22). Genes: pyrH (GFB49_02170, A0A843YD42)
  UMP + ATP = UDP + ADP [RHEA:24400]

Sub-pathway: CTP from UDP
Step 2 of 2: CTP synthase (glutamine hydrolyzing) (EC 6.3.4.2). Genes: pyrG (GFB49_05410, A0A843YF32)
  UTP + L-glutamine + ATP + H2O = CTP + L-glutamate + ADP + phosphate + 2 H(+) [RHEA:26426]
  UTP + NH4(+) + ATP = CTP + ADP + phosphate + 2 H(+) [RHEA:16597]
  L-glutamine + H2O = L-glutamate + NH4(+) [RHEA:15889]
